Organism: Pontixanthobacter rizhaonensis. Proteins placed by automatic annotation (unreviewed entries).

Member: tRNA (guanine(46)-N(7))-methyltransferase (EC 2.1.1.33). Genes: trmB (HKD42_12420, A0A848QQL5)
  guanosine(46) in tRNA + S-adenosyl-L-methionine = N(7)-methylguanosine(46) in tRNA + S-adenosyl-L-homocysteine [RHEA:42708]

Pathway: N(7)-methylguanine-tRNA biosynthesis (trna modification) in Pontixanthobacter rizhaonensis.
